Organism: Pseudomonas batumici. Proteins placed by automatic annotation (unreviewed entries).

Member: 6-carboxytetrahydropterin synthase (EC 4.1.2.50). Genes: UCMB321_3589 (A0A0C2EVJ0)
  7,8-dihydroneopterin 3'-triphosphate + H2O = 6-carboxy-5,6,7,8-tetrahydropterin + triphosphate + acetaldehyde + 2 H(+) [RHEA:27966]
Member: 7-carboxy-7-deazaguanine synthase (EC 4.3.99.3). Genes: queE (UCMB321_4278, A0A0C2ETR2)
  6-carboxy-5,6,7,8-tetrahydropterin + H(+) = 7-carboxy-7-carbaguanine + NH4(+) [RHEA:27974]
Member: 7-cyano-7-deazaguanine synthase (EC 6.3.4.20). Genes: queC (UCMB321_4277, A0A0C2IA42)
  7-carboxy-7-carbaguanine + NH4(+) + 2 ATP = 7-cyano-7-carbaguanine + 2 AMP + 2 diphosphate + 2 H(+) [RHEA:27982]

Pathway: 7-cyano-7-deazaguanine biosynthesis (purine metabolism) in Pseudomonas batumici.
